Heme O biosynthesis in Pontibacter mucosus

Class: Porphyrin-containing compound metabolism. Proteins placed by automatic annotation (unreviewed entries).

Sub-pathway: heme O from protoheme
Step 1 of 1: heme o synthase (EC 2.5.1.141). Genes: ctaB (C8N40_10425, A0A2T5YJ13)
  heme b + (2E,6E)-farnesyl diphosphate + H2O = Fe(II)-heme o + diphosphate [RHEA:28070]
